IMP biosynthesis via salvage pathway in Guptibacillus hwajinpoensis

Class: Purine metabolism. Proteins placed by automatic annotation (unreviewed entries).

Sub-pathway: IMP from hypoxanthine
Step 1 of 1: hypoxanthine phosphoribosyltransferase (EC 2.4.2.8). Genes: AB986_19935 (A0A0J6FNP5)
  GMP + diphosphate = guanine + 5-phospho-alpha-D-ribose 1-diphosphate [RHEA:25424]
  IMP + diphosphate = hypoxanthine + 5-phospho-alpha-D-ribose 1-diphosphate [RHEA:17973]
